3-hydroxypropanoate cycle in Ectocarpus subulatus
Subsystem of phaeogem Ectocarpus subulatus, a genome-scale metabolic model of Ectocarpus subulatus. It holds 6 reactions and 41 genes.

reaction | equation | compartment | EC | gene rule | PMID
METHYLMALONYL-COA-MUT-RXN: (R)-2-Methyl-3-oxopropanoyl-CoA CoA-carbonylmutase | (R)-methylmalonyl-CoA <-> succinyl-CoA | cytosol | - | EsuBft374_14 | -
PROPIONYL-COA-CARBOXY-RXN: Propanoyl-CoA:carbon-dioxide ligase (ADP-forming) | ATP + propanoyl-CoA + hydrogencarbonate <-> H+ + (S)-methylmalonyl-CoA + phosphate + ADP | cytosol | - | (EsuBft1441_2) or (EsuBft654_4) or (EsuBft481_9) or (EsuBft70_15) or (EsuBft654_6) or (EsuBft654_9) or (EsuBft654_8) or (EsuBft654_5) or (EsuBft70_16) or (EsuBft654_7) | -
RXN-6383: 3-hydroxypropionyl-CoA dehydratase | 3-hydroxypropanoyl-CoA <-> acryloyl-CoA + H2O | cytosol | - | (EsuBft327_7) or (EsuBft327_5) or (EsuBft327_6) | -
RXN0-5224: carbonate dehydratase | hydrogencarbonate + H+ <-> CO2 + H2O | cytosol | - | (EsuBft639_11) or (EsuBft3642_2 and EsuBft3642_3) or (EsuBft3215_2) or (EsuBft3642_3) or (EsuBft879_7) or (EsuBft949_6) or (EsuBft949_8) or (EsuBft3942_2) or (EsuBft949_7) or (EsuBft3215_3) or (EsuBft639_13) or (EsuBft639_12) or (EsuBft3215_4) or (EsuBft879_8) | -
BIOTIN-CARBOXYL-RXN: biotin carboxylase | hydrogencarbonate + a [biotin carboxyl-carrier-protein dimer]-N6-biotinyl-L-lysine + ATP -> phosphate + a [carboxyl-carrier protein dimer]-N6-carboxybiotinyl-L-lysine + ADP + H+ | cytosol | - | (EsuBft161_11) or (EsuBft172_2) or (EsuBft218_9) or (EsuBft748_6) or (EsuBft204_28) or (EsuBft1441_2) or (EsuBft639_5) or (EsuBft162_3) or (EsuBft654_9) or (EsuBft639_2) or (EsuBft654_7) or (EsuBft639_3) or (EsuBft654_6) or (EsuBft639_4) or (EsuBft654_8) or (EsuBft654_4) or (EsuBft654_5) or (EsuBft1441_3) or (EsuBft162_2) | -
RXN0-5055 | acetyl-CoA + a [carboxyl-carrier protein dimer]-N6-carboxybiotinyl-L-lysine -> malonyl-CoA + a [biotin carboxyl-carrier-protein dimer]-N6-biotinyl-L-lysine | cytosol | - | (EsuBft481_9) or (EsuBft218_9) or (EsuBft161_11) or (EsuBft748_6) or (EsuBft70_15) or (EsuBft172_2) or (EsuBft654_4) or (EsuBft752_10) | -

Genes: EsuBft161_11, EsuBft172_2, EsuBft218_9, EsuBft748_6, EsuBft204_28, EsuBft1441_2, EsuBft639_5, EsuBft162_3, EsuBft654_9, EsuBft639_2, EsuBft654_7, EsuBft639_3, EsuBft654_6, EsuBft639_4, EsuBft654_8, EsuBft654_4, EsuBft654_5, EsuBft1441_3, EsuBft162_2, EsuBft374_14, EsuBft481_9, EsuBft70_15, EsuBft70_16, EsuBft327_7, EsuBft327_5, EsuBft327_6, EsuBft752_10, EsuBft639_11, EsuBft3642_2, EsuBft3642_3, EsuBft3215_2, EsuBft879_7, EsuBft949_6, EsuBft949_8, EsuBft3942_2, EsuBft949_7, EsuBft3215_3, EsuBft639_13, EsuBft639_12, EsuBft3215_4, EsuBft879_8